Organism: Schrenkiella parvula
Source: MapMan bin assignment (PLAZA 5.0)

Genes assigned to this bin (2):
- Sp2g18370
- Sp5g26480

MapMan bin: Cell cycle organisation > organellar DNA replication > DNA recombination > recombination mediator (RAD52)
Identifier: 13.5.7.2
Parent bin: Cell cycle organisation > organellar DNA replication > DNA recombination
